DTDP-L-rhamnose biosynthesis in Desulfosporosinus meridiei DSM 13257

Class: Carbohydrate biosynthesis. Proteins placed by automatic annotation (unreviewed entries).

Member: dTDP-4-dehydrorhamnose 3,5-epimerase (EC 5.1.3.13). Genes: Desmer_4164 (J7IVX3)
  dTDP-4-dehydro-6-deoxy-alpha-D-glucose = dTDP-4-dehydro-beta-L-rhamnose [RHEA:16969]
Other members. Genes: Desmer_0334 (J7ILH3), Desmer_4165 (J7J3Z7)
